Organism: Selaginella moellendorffii

Inferred computationally, by protein orthology, from the curated rice pathway; names of forms and residue numbers follow that pathway's proteins.

Steps (the source gives no order):

Reaction 1: PIN LIKES mediated auxin transport from endoplasmic reticulum to cytosol
Inputs: IAA [endoplasmic reticulum lumen]
Outputs: IAA [cytosol]
Enzyme or catalyst: PILS homolog auxin transporter [endoplasmic reticulum membrane], auxin transmembrane transporter activity
Where:
  IAA = indole-3-acetic acid
  PILS homolog auxin transporter = any of Homologues of PILS2, Homologues of PILS6a
  Homologues of PILS2 = any of LOC9659390, LOC9638638
  Homologues of PILS6a = any of LOC9662729, LOC9662976, LOC9653336, LOC9635772

Reaction 2: IAA transport from vacuolar lumen to cytoplasm: WAT1 mediated
Inputs: IAA [plant-type vacuole lumen]
Outputs: IAA [cytosol]
Enzyme or catalyst: Homologues of WAT1 homolog [plant-type vacuole membrane], auxin transmembrane transporter activity
Where:
  Homologues of WAT1 homolog = any of LOC9642260, SELMODRAFT_65458, LOC9647503, LOC9634695, SELMODRAFT_448198, SELMODRAFT_106831, LOC9643315, LOC9632528, SELMODRAFT_34346, LOC9652218, LOC9650405, LOC9635198, LOC9644917, SELMODRAFT_102495, SELMODRAFT_174168, LOC9649352, LOC9660301, LOC9641517

Genes (24): LOC9632528, LOC9634695, LOC9635198, LOC9635772, LOC9638638, LOC9641517, LOC9642260, LOC9643315, LOC9644917, LOC9647503, LOC9649352, LOC9650405, LOC9652218, LOC9653336, LOC9659390, LOC9660301, LOC9662729, LOC9662976, SELMODRAFT_102495, SELMODRAFT_106831, SELMODRAFT_174168, SELMODRAFT_34346, SELMODRAFT_448198, SELMODRAFT_65458

Pathway: Intracellular auxin transport
Plant Reactome R-SMO-8868949; GO: obsolete auxin homeostasis (GO:0010252)

Part of: Auxin transport